Organism: Janibacter cremeus. Proteins placed by automatic annotation (unreviewed entries).

Sub-pathway: AMP from ADP
Step 1 of 1: adenylate kinase (EC 2.7.4.3). Genes: adk (BJY20_001004, A0A852VKP0)
  AMP + ATP = 2 ADP [RHEA:12973]

Sub-pathway: AMP from adenine
Step 1 of 1: adenine phosphoribosyltransferase (EC 2.4.2.7). Genes: apt (BJY20_000099, A0A852VHX5)
  AMP + diphosphate = 5-phospho-alpha-D-ribose 1-diphosphate + adenine [RHEA:16609]

Pathway: AMP biosynthesis via salvage pathway (purine metabolism) in Janibacter cremeus.
